MapMan bin: Solute transport > carrier-mediated transport > APC superfamily > AAAP family > solute transporter (AAAP)
Species: Ananas comosus
Database: MapMan bin assignment (PLAZA 5.0)
Identifier: 24.2.3.4.7
Parent bin: Solute transport > carrier-mediated transport > APC superfamily > AAAP family

Genes assigned to this bin (13):
LOC109728722, LOC109719233, Aco001103, LOC109711316, LOC109717674, Aco010408, LOC109725330, LOC109720417, LOC109711648, LOC109728049, Aco008175, LOC109723086, Aco012111
